MapMan bin: Amino acid metabolism > degradation > proline > proline dehydrogenase
Species: Malus domestica
Database: MapMan bin assignment (PLAZA 5.0)
Identifier: 4.2.3.1
Parent bin: Amino acid metabolism > degradation > proline

Genes assigned to this bin (3):
- MD17G1070700
- MD17G1206300
- MD09G1080200
